Organism: Mus musculus (translated from human by orthology)

Regulation collected from pathway and interaction resources:
- Transcription factors without a cited paper, each regulates transcription of [this gene product]: Hif1a [HOCOMOCO, JASPAR, RegNetwork, TRED, DoRothEA confidence C]
- Binding partners, no direction known: Aktip [HINT, HPRD, HuRI, IntAct, Lit-BM-17, SPIKE; PMID 17353931, 18799622, 32073997, 33961781, 25416956, 32296183, 26186194, 17145710]; Cdc5l [HuRI, IntAct, SPIKE; PMID 17043677, 31413325, 32296183, 17145710]; Cdk4 [HINT, HuRI, IntAct; PMID 25910212, 25416956, 31515488, 32296183]; Fhip1b [HINT, HPRD; PMID 32073997, 34882091, 18799622]; [this gene product] [HINT, HPRD, HuRI, IntAct; PMID 18799622, 32073997, 25416956, 32296183]; Hook2 [HPRD, Lit-BM-17; PMID 18799622]; Hook3 [HINT, HPRD, HuRI, IntAct, Lit-BM-17; PMID 18799622, 32073997, 33961781, 32296183]; Syce1 [HINT, IntAct; PMID 33961781, 25416956]; Tbc1d7 [HuRI, IntAct; PMID 25416956, 31515488, 32296183]; Tfip11 [HINT, HuRI, IntAct; PMID 34133714, 25416956, 31515488, 32296183]; Znf250 [HPRD, SPIKE; PMID 16189514]

Target: Hook1
Identifier: Q8BIL5
Protein name: Protein Hook homolog 1